Aminobenzoate degradation in Streptomyces hygroscopicus subsp. jinggangensis (strain 5008)
Subsystem of Path2Models BMID000000142356, a genome-scale metabolic model of Streptomyces hygroscopicus subsp. jinggangensis (strain 5008). It holds 20 reactions and 22 genes.
The model assigns no subsystems; reactions are grouped by the KEGG pathway of their KEGG reaction, so a group may be only a fragment of its pathway. Arrows are two-way because the pipeline did not curate directions.

1. (S)-3-Hydroxybutanoyl-CoA hydro-lyase (MNXR1863_i), EC 4.2.1.-, 4.2.1.116, 4.2.1.17, 4.2.1.55
   H2O + crotonoyl-CoA(4-) ⇌ (S)-3-hydroxybutanoyl-CoA(4-)  (intracellular)
   Genes: SHJG_4758 or SHJG_7626 or SHJG_7767

2. 4-Nitrophenyl phosphate phosphohydrolase (MNXR6332_i), EC 3.1.3.1, 3.1.3.2, 3.1.3.41
   H2O + 4-nitrophenyl phosphate ⇌ H(+) + 4-nitrophenolate + phosphate  (intracellular)
   Genes: SHJG_0329 or SHJG_2705 or SHJG_3546 or SHJG_8009

3. Parathion,reduced-flavoprotein:oxygen oxidoreductase (MNXR59817_i), EC 1.14.14.1
   H2O + an oxidized flavoprotein + paraoxon + sulfur ⇌ a reduced flavoprotein + parathion + dioxygen  (intracellular)
   Genes: SHJG_8055

4. vanillate:oxygen oxidoreductase (demethylating) (MNXR5340_i), EC 1.14.13.82
   H2O + 3,4-dihydroxybenzoate + formaldehyde + NAD(+) ⇌ H(+) + NADH(2-) + dioxygen + vanillate  (intracellular)
   Genes: SHJG_0203 or SHJG_0204 or SHJG_8623

5. Benzaldehyde:NAD+ oxidoreductase (MNXR988_i), EC 1.17.1.4, 1.2.1.21, 1.2.1.24, 1.2.1.28, 1.2.1.29, 1.2.1.3, 1.2.1.36, 1.2.1.39, 1.2.1.5, 1.2.1.64, 1.5.1.12
   H2O + benzaldehyde + NAD(+) ⇌ 2 H(+) + NADH(2-) + benzoate  (intracellular)
   Genes: SHJG_0167 or SHJG_2353

6. Benzoyl phosphate phosphohydrolase (MNXR59251_i), EC 3.6.1.7
   H2O + Benzoyl phosphate ⇌ 2 H(+) + benzoate + phosphate  (intracellular)
   Genes: SHJG_6694

7. Acylamide aminohydrolase (MNXR9831_i), EC 3.5.1.13, 3.5.1.4, 3.5.5.1
   H2O + benzamide ⇌ NH4(+) + benzoate  (intracellular)
   Genes: SHJG_7847 or SHJG_7903

8. benzaldehyde:NADP+ oxidoreductase (MNXR6971_i), EC 1.2.1.28, 1.2.1.5, 1.2.1.7
   H2O + benzaldehyde + NADP(+) ⇌ 2 H(+) + benzoate + NADPH  (intracellular)
   Genes: SHJG_0167 or SHJG_2353

9. Anthranilate,NADH:oxygen oxidoreductase (1,2-hydroxylating, deaminating, decarboxylating) (MNXR6101_i), EC 1.14.12.1
   3 H(+) + NADH(2-) + anthranilate + dioxygen ⇌ CO(2) + NH4(+) + catechol + NAD(+)  (intracellular)
   Genes: SHJG_2825 or SHJG_3371

10. Anthranilate,NADPH:oxygen oxidoreductase (1,2-hydroxylating, deaminating, decarboxylating) (MNXR5836_i), EC 1.14.12.1
   3 H(+) + anthranilate + dioxygen + NADPH ⇌ CO(2) + NH4(+) + catechol + NADP(+)  (intracellular)
   Genes: SHJG_2825 or SHJG_3371

11. benzoylformate carboxy-lyase (benzaldehyde-forming) (MNXR7078_i), EC 4.1.1.7
   H(+) + phenylglyoxylate ⇌ CO(2) + benzaldehyde  (intracellular)
   Genes: SHJG_2352

12. 4-Hydroxybenzoylformate carboxy-lyase (MNXR15111_i), EC 4.1.1.7
   H(+) + 4-hydroxyphenylglyoxylate ⇌ CO(2) + 4-hydroxybenzaldehyde  (intracellular)
   Genes: SHJG_2352

13. 4-hydroxybenzaldehyde:NAD+ oxidoreductase (MNXR5337_i), EC 1.17.1.4, 1.2.1.28, 1.2.1.64, 1.2.1.67
   H2O + 4-hydroxybenzaldehyde + NAD(+) ⇌ 2 H(+) + NADH(2-) + 4-hydroxybenzoate  (intracellular)
   Genes: SHJG_0167 or SHJG_2353

14. 4-Hydroxybenzaldehyde:NADP+ oxidoreductase (MNXR10055_i), EC 1.2.1.-, 1.2.1.64, 1.2.1.7
   H2O + NADP(+) + 4-hydroxybenzaldehyde ⇌ 2 H(+) + 4-hydroxybenzoate + NADPH  (intracellular)
   Genes: SHJG_0167 or SHJG_2353

15. anthranilyl-CoA,NADH:oxygen oxidoreductase (de-aromatizing) (MNXR59580_i), EC 1.14.13.40
   H2O + 2 NAD(+) + 2-Amino-5-oxo-cyclohex-1-enecarboxy-CoA ⇌ H(+) + 2 NADH(2-) + anthraniloyl-CoA(4-) + dioxygen  (intracellular)
   Genes: SHJG_7042

16. anthranilyl-CoA,NADH:oxygen oxidoreductase (de-aromatizing) (MNXR56763_i), EC 1.14.13.40
   H2O + 2 NADP(+) + 2-Amino-5-oxo-cyclohex-1-enecarboxy-CoA ⇌ H(+) + anthraniloyl-CoA(4-) + dioxygen + 2 NADPH  (intracellular)
   Genes: SHJG_7042

17. Anthranilate:CoA ligase (AMP-forming) (MNXR8589_i), EC 6.2.1.32
   diphosphate(3-) + anthraniloyl-CoA(4-) + AMP ⇌ CoA + anthranilate + ATP  (intracellular)
   Genes: SHJG_7045

18. R07668 (MNXR60471_i), EC 2.1.1.-
   H(+) + cob(I)alamin + vanillate ⇌ 3,4-dihydroxybenzoate + Methylcobalamin  (intracellular)
   Genes: SHJG_0203 or SHJG_0204 or SHJG_8623

19. RXN-2.c (MNXR22490_i), EC 2.1.1.-
   3,4-dihydroxybenzoate + 5-methyltetrahydrofolate(2-) ⇌ (6S)-5,6,7,8-tetrahydrofolate + vanillate  (intracellular)
   Genes: SHJG_0203 or SHJG_0204 or SHJG_8623

20. benzamide hydro-lyase (MNXR10761_i), EC 4.2.1.84
   H2O + benzonitrile ⇌ benzamide  (intracellular)
   Genes: SHJG_0832

Genes: SHJG_4758, SHJG_7626, SHJG_7767, SHJG_0167, SHJG_2353, SHJG_0329, SHJG_2705, SHJG_3546, SHJG_8009, SHJG_8055, SHJG_0203, SHJG_0204, SHJG_8623, SHJG_7042, SHJG_7045, SHJG_2825, SHJG_3371, SHJG_6694, SHJG_0832, SHJG_7847, SHJG_7903, SHJG_2352